Glycosaminoglycan degradation - Chelonoidis abingdonii (Abingdon island giant tortoise)
KEGG pathway cabi00531
Organism: Chelonoidis abingdonii (Abingdon island giant tortoise) (Eukaryotes > Animals > Reptiles > Testudines)
Derived from the reference map by orthology, which does not show that the pathway is active here.
Class: Metabolism > Glycan biosynthesis and metabolism

## Heparan sulfate degradation (module M00078, complete in this genome)
(1) Heparan sulfate <=> (GlcA)2 (GlcN)1 (GlcNAc)1 (LIdoA)1 (S)4. Heparan sulfate + H2O <=> Heparan sulfate + G13034 (R07811, EC 3.2.1.166, 3.2.1.-). Catalysed by heparanase: HPSE (116836664); heparanase 2: HPSE2 (116829608).
(2) (GlcA)2 (GlcN)1 (GlcNAc)1 (LIdoA)1 (S)4 => (GlcA)2 (GlcN)1 (GlcNAc)1 (LIdoA)1 (S)3. G13034 + H2O <=> G13035 + Sulfate (R07812, EC 3.1.6.13). Catalysed by iduronate 2-sulfatase: IDS (116824492).
(3) (GlcA)2 (GlcN)1 (GlcNAc)1 (LIdoA)1 (S)3 => (GlcA)2 (GlcN)1 (GlcNAc)1 (S)3. G13035 + H2O <=> G13036 + L-Iduronic acid (R07813, EC 3.2.1.76). Catalysed by L-iduronidase: IDUA (116823765).
(4) (GlcA)2 (GlcN)1 (GlcNAc)1 (S)3 => (GlcA)2 (GlcN)1 (GlcNAc)1 (S)2. G13036 + H2O <=> G13037 + Sulfate (R07814, EC 3.10.1.1). Catalysed by N-sulfoglucosamine sulfohydrolase: SGSH (116834881).
(5) (GlcA)2 (GlcN)1 (GlcNAc)1 (S)2 => (GlcA)2 (GlcNAc)2 (S)2. Acetyl-CoA + G13037 <=> CoA + G13038 (R07815, EC 2.3.1.78). Catalysed by heparan-alpha-glucosaminide N-acetyltransferase: HGSNAT (116834476).
(6) (GlcA)2 (GlcNAc)2 (S)2 => (GlcA)2 (GlcNAc)1 (S)2. G13038 + H2O <=> G13039 + N-Acetyl-D-glucosamine (R07816, EC 3.2.1.50). Catalysed by alpha-N-acetylglucosaminidase: NAGLU (116820366).
(7) (GlcA)2 (GlcNAc)1 (S)2 => (GlcA)2 (GlcNAc)1 (S)1. Reaction R07817. No gene is listed for this step.
(8) (GlcA)2 (GlcNAc)1 (S)1 => (GlcA)1 (GlcNAc)1 (S)1. G13040 + H2O <=> G09660 + D-Glucuronate (R07818, EC 3.2.1.31). Catalysed by beta-glucuronidase: GUSB (116821332).
(9) (GlcA)1 (GlcNAc)1 (S)1 => (GlcA)1 (GlcNAc)1. G09660 + H2O <=> G02632 + Sulfate (R07819, EC 3.1.6.14). Catalysed by N-acetylglucosamine-6-sulfatase: GNS (116821812), 116830695.

## Keratan sulfate degradation (module M00079, complete in this genome)
(1) Keratan sulfate => (Gal)2 (GlcNAc)2 (S)3. Reaction R07805. No gene is listed for this step.
(2) (Gal)2 (GlcNAc)2 (S)3 => (Gal)2 (GlcNAc)2 (S)2. G01945 + H2O <=> G01977 + Sulfate (R07806, EC 3.1.6.4). Catalysed by N-acetylgalactosamine-6-sulfatase: GALNS (116815680).
(3) (Gal)2 (GlcNAc)2 (S)2 => (Gal)1 (GlcNAc)2 (S)2. G01977 + H2O <=> G13073 + D-Galactose (R07807, EC 3.2.1.23). Catalysed by beta-galactosidase: GLB1 (116825575).
(4) (Gal)1 (GlcNAc)2 (S)2 => (Gal)1 (GlcNAc)2 (S)1. G13073 + H2O <=> G13074 + Sulfate (R07808, EC 3.1.6.14). Catalysed by N-acetylglucosamine-6-sulfatase: GNS, 116830695.
(5) (Gal)1 (GlcNAc)2 (S)1 => (Gal)1 (GlcNAc)1 (S)1. G13074 + H2O <=> G01391 + N-Acetyl-D-glucosamine (R07809, EC 3.2.1.52). Catalysed by hexosaminidase: HEXB (116815319), HEXA (116818484).
* Alternative to steps 4-5: (Gal)1 (GlcNAc)2 (S)2 => (Gal)1 (GlcNAc)1 (S)1. G13073 + H2O <=> G01391 + N-Acetyl-D-glucosamine 6-sulfate (R07810, EC 3.2.1.52). Catalysed by hexosaminidase: HEXB, HEXA.

## Dermatan sulfate degradation (module M00076, complete in this genome)
(1) Dermatan sulfate => (GalNAc)2 (GlcA)1 (LIdoA)1 (S)3. Reaction R07820. No gene is listed for this step.
(2) (GalNAc)2 (GlcA)1 (LIdoA)1 (S)3 => (GalNAc)2 (GlcA)1 (LIdoA)1 (S)2. G13041 + H2O <=> G13042 + Sulfate (R07821, EC 3.1.6.13). Catalysed by iduronate 2-sulfatase: IDS.
(3) (GalNAc)2 (GlcA)1 (LIdoA)1 (S)2 => (GalNAc)2 (GlcA)1 (S)2. G13042 + H2O <=> G12336 + L-Iduronic acid (R07822, EC 3.2.1.76). Catalysed by L-iduronidase: IDUA.
(4) (GalNAc)2 (GlcA)1 (S)2 => (GalNAc)2 (GlcA)1 (S)1. G12336 + H2O <=> G13043 + Sulfate (R07823, EC 3.1.6.12). Catalysed by arylsulfatase B: ARSB (116821374).
(5) (GalNAc)2 (GlcA)1 (S)1 => DWA-2. G13043 + H2O <=> DWA-2 + N-Acetylgalactosamine (R07824, EC 3.2.1.35). Catalysed by hyaluronoglucosaminidase: 116818136, HYAL4 (116818139), SPAM1 (116818140), HYAL1 (116835999), 116836000, HYAL3 (116836001), HYAL2 (116836008), 116839678.

## Further reactions
* (GalNAc)2 (GlcA)1 (S)2 => DWA-2. G12336 + H2O <=> DWA-2 + N-Acetylgalactosamine 4-sulfate (R07825, EC 3.2.1.35). Catalysed by hyaluronoglucosaminidase: 116818136, HYAL4, SPAM1, HYAL1, 116836000, HYAL3, HYAL2, 116839678.
* Hyaluronic acid => (GlcA)2 (GlcNAc)2. Hyaluronic acid + H2O <=> Hyaluronic acid + G00526 (R10905, EC 3.2.1.35). Catalysed by hyaluronoglucosaminidase: 116818136, HYAL4, SPAM1, HYAL1, 116836000, HYAL3, HYAL2, 116839678.
* (GlcA)2 (GlcNAc)2 => (GlcA)1 (GlcNAc)2. G00526 + H2O <=> G00711 + D-Glucuronate (R10830, EC 3.2.1.31). Catalysed by beta-glucuronidase: GUSB.

## Modules complete in this genome
* Dermatan sulfate degradation (M00076)
* Chondroitin sulfate degradation (M00077)
* Heparan sulfate degradation (M00078)
* Keratan sulfate degradation (M00079)
